dhurrin biosynthesis

Organism: Zea mays B73
Source: MaizeGDB_E2P2_B73 E2P2 pathway table (computationally predicted pathway/genome database)

Identifier: PWY-861
Pathway class: Cyanogenic Glucoside Biosynthesis
Evidence in the reference record: computational

Summary (from the reference record of this pathway):
Dhurrin is a cyanogenic glucoside produced by seedlings of Sorghum bicolor. It functions as a plant defense compound. [PMID 11312134, 10585420]

Reaction steps:
1. L-tyrosine + dioxygen + a reduced [NADPH-hemoprotein reductase] => N-hydroxy-L-tyrosine + H2O + an oxidized [NADPH-hemoprotein reductase] + H+ (EC 1.14.13.41; TYROSINE-N-MONOOXYGENASE-RXN)
   no enzyme is linked to this step in the database
2. N-hydroxy-L-tyrosine + dioxygen + a reduced [NADPH-hemoprotein reductase] => N,N-dihydroxy-L-tyrosine + an oxidized [NADPH-hemoprotein reductase] + H2O (EC 1.14.13.41; RXN-7748)
   no enzyme is linked to this step in the database
3. H+ + N,N-dihydroxy-L-tyrosine => (E)-4-hydroxyphenylacetaldehyde oxime + CO2 + H2O (EC 1.14.13.41; RXN-7749)
   no enzyme is linked to this step in the database
4. (E)-4-hydroxyphenylacetaldehyde oxime => (Z)-[(4-hydroxyphenyl)acetaldehyde oxime] (RXN-18144)
   no enzyme is linked to this step in the database
5. (Z)-[(4-hydroxyphenyl)acetaldehyde oxime] => 4-hydroxyphenylacetonitrile + H2O (RXN-12240)
   no enzyme is linked to this step in the database
6. 4-hydroxyphenylacetonitrile + dioxygen + a reduced [NADPH-hemoprotein reductase] => (S)-4-hydroxymandelonitrile + H2O + an oxidized [NADPH-hemoprotein reductase] (EC 1.14.13.42; 1.14.13.42-RXN)
   no enzyme is linked to this step in the database
7. UDP-α-D-glucose + (S)-4-hydroxymandelonitrile => H+ + UDP + dhurrin (EC 2.4.1.85; RXN-743)
   enzyme: cyanohydrin beta-glucosyltransferase, encoded by Zm00001eb061920, Zm00001eb138250

Genes (2): Zm00001eb061920, Zm00001eb138250
